MapMan bin: RNA biosynthesis > RNA polymerase II-dependent transcription > transcription initiation > TFIIh basal transcription factor complex > core module > component SSL2/XPB
Species: Arabidopsis thaliana
Database: MapMan bin assignment (PLAZA 5.0)
Identifier: 15.3.3.5.1.3
Parent bin: RNA biosynthesis > RNA polymerase II-dependent transcription > transcription initiation > TFIIh basal transcription factor complex > core module

Genes assigned to this bin (2):
- XPB1 (DNA repair helicase XPB1-like protein)
- XPB2 (homolog of Xeroderma pigmentosum complementation group B 2)
